Streptomyces sp. P3

Carbohydrate-active enzymes of this genome, by CAZy family (locus or protein name [GenBank protein]).
Taxonomy ID: 2135430
Lineage: cellular organisms; Bacteria; Bacillati; Actinomycetota; Actinomycetes; Kitasatosporales; Streptomycetaceae; Streptomyces; unclassified Streptomyces
Glycoside Hydrolases (GH) in 182 proteins; GlycosylTransferases (GT) in 75 proteins; Polysaccharide Lyases (PL) in 15 proteins; Carbohydrate Esterases (CE) in 27 proteins; Auxiliary Activitys (AA) in 3 proteins; Carbohydrate-Binding Modules (CBM) in 102 proteins

GH1
  C6376_14540 [AVV42457.1]
  C6376_15915 [AVV47503.1]
  C6376_40995 [AVV47998.1]
GH2
  C6376_29430 [AVV44907.1]
  C6376_33870 [AVV45607.1]
  C6376_36630 [AVV46076.1]
  C6376_25515 [AVV44299.1]
  C6376_30575 [AVV45099.1]
  C6376_29250 [AVV44877.1]
  C6376_30065 [AVV45021.1]
  C6376_24525 [AVV47676.1]
  C6376_36480 [AVV46052.1]
GH2+CBMnc+GH2
  C6376_33030 [AVV47863.1]
GH3
  C6376_14750 [AVV42496.1]
  C6376_03085 [AVV40557.1]
  C6376_05495 [AVV40968.1]
  C6376_34165 (fragment) [AVV45659.1]
  C6376_40970 [AVV46766.1]
  C6376_29245 [AVV44876.1]
  C6376_40965 [AVV46765.1]
GH3+CBM6
  C6376_01040 [AVV40218.1]
GH4
  C6376_15170 [AVV42563.1]
  C6376_33900 [AVV45613.1]
GH5
  C6376_25640 [AVV47696.1]
GH5+CBM2
  C6376_11910 [AVV42024.1]
  C6376_38335 [AVV46344.1]
GH6
  C6376_22125 [AVV43748.1]
  C6376_23570 [AVV43980.1]
GH10
  C6376_22510 [AVV43814.1]
GH10+CBM13
  C6376_23600 [AVV43986.1]
GH10+CBM2
  C6376_05485 [AVV40966.1]
GH10+GH62
  C6376_23575 [AVV43981.1]
GH11+CBM2
  C6376_43375 [AVV47153.1]
GH12
  C6376_01005 [AVV40211.1]
GH13
  C6376_17985 [AVV43020.1]
  C6376_10185 [AVV41758.1]
  C6376_02135 (TreS) [AVV40409.1]
  C6376_17990 [AVV43021.1]
  C6376_42100 (TreS) [AVV46945.1]
  C6376_02130 [AVV47225.1]
  C6376_42105 [AVV46946.1]
  C6376_29805 (TreY) [AVV44974.1]
GH13+CBM41+CBM41+CBM48+GH13
  C6376_17995 [AVV43022.1]
GH15
  C6376_20050 [AVV43388.1]
  C6376_20405 [AVV43447.1]
  C6376_27195 [AVV44574.1]
  C6376_24610 [AVV44150.1]
  C6376_37335 [AVV47939.1]
  C6376_34565 [AVV45728.1]
GH16
  C6376_43065 [AVV47106.1]
GH16+CBM13
  C6376_23275 [AVV43936.1]
GH16+CBM6
  C6376_33820 [AVV45599.1]
GH18
  C6376_06295 [AVV41109.1]
GH20
  C6376_13930 [AVV42362.1]
  C6376_04865 [AVV40863.1]
GH23
  C6376_11040 [AVV41887.1]
GH27+CBM13
  C6376_23585 [AVV43983.1]
  C6376_34365 [AVV45692.1]
GH27+CBM35+CBM13
  C6376_25660 [AVV44322.1]
GH29
  C6376_31120 [AVV45172.1]
GH29+CBM13
  C6376_42735 [AVV47052.1]
  C6376_43495 [AVV47172.1]
GH29+CBM32+CBM13
  C6376_24825 [AVV47680.1]
  C6376_27635 [AVV44646.1]
GH30
  C6376_14300 [AVV42420.1]
  C6376_43445 [AVV47164.1]
GH30+CBM13
  C6376_23490 [AVV43971.1]
  C6376_26105 [AVV44392.1]
  C6376_40405 [AVV46684.1]
  C6376_38280 [AVV46333.1]
GH31
  C6376_00995 [AVV40209.1]
  C6376_22385 [AVV43794.1]
  C6376_31200 [AVV45184.1]
GH32
  C6376_06495 [AVV41143.1]
GH32+CBM38+CBM38+GH32
  C6376_39430 [AVV46538.1]
GH35
  C6376_02715 [AVV40496.1]
GH36
  C6376_34905 [AVV45790.1]
  C6376_26505 [AVV44459.1]
GH38
  C6376_33905 [AVV45614.1]
GH39+CBM35+CBM35+CBM35
  C6376_27615 [AVV44642.1]
GH39+CBM35+CBM35+CBM35+CBM13
  C6376_12545 [AVV42133.1]
GH42
  C6376_01015 [AVV40213.1]
  C6376_38510 [AVV46372.1]
  C6376_29355 [AVV44894.1]
  C6376_26915 [AVV44527.1]
  C6376_26110 [AVV44393.1]
GH43
  C6376_31145 [AVV45176.1]
GH43+CBM13
  C6376_43490 [AVV47171.1]
  C6376_30010 [AVV45010.1]
  C6376_30260 [AVV45051.1]
GH43+CBM42
  C6376_16400 [AVV42763.1]
  C6376_23905 [AVV44038.1]
  C6376_39310 [AVV46522.1]
  C6376_39320 [AVV47971.1]
  C6376_30255 [AVV45050.1]
  C6376_27640 [AVV47745.1]
  C6376_29680 [AVV44951.1]
GH43+CBM61
  C6376_36500 [AVV46055.1]
GH43+CBM91
  C6376_19775 [AVV43338.1]
  C6376_23535 [AVV43975.1]
  C6376_23580 [AVV43982.1]
  C6376_38435 [AVV46360.1]
  C6376_27820 [AVV44679.1]
GH43+CBMnc
  C6376_24820 [AVV44183.1]
GH43+GH43
  C6376_26060 [AVV44385.1]
GH46
  C6376_42310 [AVV48026.1]
GH51
  C6376_16525 [AVV42783.1]
  C6376_21445 [AVV43630.1]
GH53
  C6376_27180 [AVV44571.1]
  C6376_36515 [AVV46057.1]
GH54+CBM13
  C6376_24185 [AVV44088.1]
GH55
  C6376_33635 [AVV45568.1]
GH59+CBM13
  C6376_34370 [AVV47886.1]
  C6376_36005 [AVV45973.1]
GH63
  C6376_12550 [AVV42134.1]
  C6376_16095 [AVV47506.1]
GH64
  C6376_42200 [AVV46963.1]
GH65
  C6376_25830 [AVV44351.1]
  C6376_34470 [AVV45709.1]
GH67
  C6376_29360 [AVV44895.1]
GH74
  C6376_01020 [AVV40214.1]
GH74+CBM2
  C6376_33430 [AVV45536.1]
GH75
  C6376_38670 [AVV46401.1]
GH77
  C6376_15230 (MalQ) [AVV42573.1]
GH78
  C6376_29225 [AVV44873.1]
GH93
  C6376_26910 [AVV44526.1]
GH93+CBM13
  C6376_42785 [AVV47059.1]
GH93+CBM13+CBM13
  C6376_35625 [AVV45913.1]
GH95
  C6376_01010 [AVV40212.1]
GH97
  C6376_35100 [AVV45823.1]
GH115
  C6376_38720 [AVV46411.1]
GH121
  C6376_26300 [AVV44425.1]
GH127
  C6376_27855 [AVV44684.1]
GH136
  C6376_36000 [AVV45972.1]
GH141
  C6376_31215 [AVV45186.1]
GH141+CBM108+CBM108
  C6376_31220 [AVV45187.1]
GH142+CBM35+GH142+CBMnc
  C6376_16395 [AVV42762.1]
GH146
  C6376_26330 [AVV47718.1]
GH154
  C6376_30025 [AVV45013.1]
  C6376_34325 [AVV45685.1]
GH176
  C6376_16090 [AVV42718.1]
  C6376_00345 [AVV47199.1]
GH178
  C6376_17055 [AVV42876.1]
GH184
  C6376_03600 [AVV40649.1]
  C6376_17595 [AVV42956.1]
  C6376_37230 [AVV46158.1]
  C6376_31970 [AVV45291.1]
GHnc
  C6376_16975 [AVV42862.1]
  C6376_14960 [AVV42530.1]
  C6376_04205 [AVV40755.1]
  C6376_20215 [AVV43419.1]
  C6376_04210 [AVV40756.1]
  C6376_19150 [AVV43230.1]
  C6376_06165 [AVV41084.1]
  C6376_03400 [AVV40613.1]
  C6376_10230 [AVV41766.1]
  C6376_19535 [AVV43295.1]
GHnc+CBM50
  C6376_23630 [AVV43991.1]
  C6376_13165 [AVV42236.1]
  C6376_13160 [AVV42235.1]
  C6376_20520 [AVV43466.1]
GT1
  C6376_07375 [AVV41292.1]
  C6376_35250 [AVV45848.1]
  C6376_29840 (fragment) [AVV44981.1]
  C6376_40080 [AVV46634.1]
  C6376_08640 (fragment) [AVV47360.1]
  C6376_24445 [AVV44122.1]
  C6376_25655 [AVV47697.1]
  C6376_24470 [AVV44125.1]
GT2
  C6376_15545 [AVV42624.1]
  C6376_08795 [AVV41520.1]
  C6376_22245 [AVV43769.1]
  C6376_04425 [AVV40789.1]
  C6376_13755 [AVV42333.1]
  C6376_13745 [AVV42331.1]
  C6376_15595 [AVV42634.1]
  C6376_13750 [AVV42332.1]
  C6376_08245 [AVV41432.1]
  C6376_13445 [AVV42282.1]
  C6376_36985 [AVV47933.1]
  C6376_24530 [AVV44135.1]
  C6376_30830 [AVV45133.1]
  C6376_31890 [AVV47840.1]
  C6376_15505 [AVV47495.1]
  C6376_38095 [AVV46303.1]
  C6376_34560 [AVV45727.1]
  C6376_43105 [AVV47111.1]
  C6376_26445 [AVV44447.1]
  C6376_25625 [AVV44317.1]
  C6376_19545 [AVV47581.1]
  C6376_28825 [AVV44810.1]
GT4
  C6376_20385 [AVV43444.1]
  C6376_03955 [AVV40712.1]
  C6376_14975 [AVV42533.1]
  C6376_03945 [AVV40710.1]
  C6376_17045 [AVV42874.1]
  C6376_23645 [AVV43993.1]
  C6376_11375 (MshA) [AVV41942.1]
  C6376_03965 [AVV40714.1]
  C6376_15000 [AVV42537.1]
  C6376_18400 [AVV43095.1]
  C6376_28660 [AVV44791.1]
  C6376_33710 [AVV45579.1]
  C6376_15540 [AVV47498.1]
  C6376_21770 [AVV47610.1]
  C6376_03415 [AVV47256.1]
  C6376_28860 [AVV44816.1]
  C6376_28900 [AVV44823.1]
  C6376_34545 [AVV45724.1]
  C6376_28310 [AVV44743.1]
  C6376_34555 [AVV45726.1]
  C6376_34530 (fragment) [AVV45721.1]
  C6376_28780 (fragment) [AVV44801.1]
GT4+GTnc
  C6376_15535 [AVV42623.1]
GT9
  C6376_32665 [AVV45408.1]
GT20
  C6376_11645 [AVV41983.1]
GT28
  C6376_18660 (MurG) [AVV43142.1]
GT35
  C6376_02125 [AVV40408.1]
GT39
  C6376_12865 [AVV42187.1]
  C6376_43025 [AVV48043.1]
GT51
  C6376_14190 [AVV42405.1]
  C6376_04140 [AVV40744.1]
  C6376_07730 [AVV41344.1]
  C6376_09420 [AVV47370.1]
  C6376_16800 [AVV47521.1]
GT81
  C6376_11650 [AVV41984.1]
GT87+GT87
  C6376_16925 [AVV42853.1]
GT119
  C6376_18655 (FtsW) [AVV43141.1]
  C6376_15470 [AVV42613.1]
  C6376_09780 [AVV41687.1]
GT121
  C6376_14990 [AVV42535.1]
  C6376_03960 [AVV40713.1]
GTnc
  C6376_13510 [AVV42295.1]
  C6376_34825 [AVV45774.1]
PL1
  C6376_19795 [AVV43342.1]
  C6376_10070 [AVV41739.1]
  C6376_27235 [AVV44580.1]
PL1+CE8
  C6376_19780 [AVV43339.1]
  C6376_11150 [AVV41906.1]
PL3
  C6376_42440 [AVV47002.1]
  C6376_37770 [AVV46246.1]
PL4
  C6376_30015 [AVV45011.1]
PL9
  C6376_19810 [AVV43344.1]
  C6376_36475 [AVV46051.1]
PL11
  C6376_33420 [AVV45534.1]
PL12
  C6376_28875 [AVV44819.1]
PL26
  C6376_21700 [AVV43671.1]
PL42
  C6376_25320 [AVV44267.1]
CE1
  C6376_25080 [AVV44225.1]
CE1+CBM2
  C6376_37775 [AVV46247.1]
CE3+CBM2
  C6376_43350 [AVV47149.1]
CE4
  C6376_30250 [AVV45049.1]
  C6376_23740 [AVV44011.1]
  C6376_42350 [AVV46986.1]
CE4+CBM2
  C6376_43380 [AVV47154.1]
CE4+GT2
  C6376_13860 [AVV47462.1]
CE5
  C6376_37635 [AVV46222.1]
CE7
  C6376_38610 [AVV46389.1]
  C6376_29320 [AVV44891.1]
CE8
  C6376_19800 [AVV43343.1]
  C6376_36530 [AVV46060.1]
  C6376_19805 [AVV47584.1]
CE9
  C6376_11620 (NagA) [AVV41980.1]
CE12
  C6376_19790 [AVV43341.1]
  C6376_36525 [AVV46059.1]
  C6376_36520 [AVV46058.1]
  C6376_27185 [AVV44572.1]
  C6376_30020 [AVV45012.1]
  C6376_27190 [AVV44573.1]
CE14
  C6376_03660 (MshB) [AVV40660.1]
  C6376_04495 (McA) [AVV40801.1]
  C6376_43530 [AVV47177.1]
AA10
  C6376_20630 [AVV43488.1]
  C6376_29730 [AVV44960.1]
AA10+CBM2
  C6376_29315 [AVV44890.1]
CBM2
  C6376_30100 [AVV45027.1]
CBM2+GH18
  C6376_02400 [AVV40456.1]
CBM2+GH48
  C6376_33435 [AVV45537.1]
CBM2+GH5
  C6376_33440 [AVV45538.1]
CBM2+GH6
  C6376_33445 [AVV45539.1]
CBM4+GH9
  C6376_25525 [AVV44301.1]
CBM13
  C6376_16405 [AVV42764.1]
  C6376_05800 [AVV41024.1]
  C6376_24845 (fragment) [AVV44187.1]
  C6376_26290 [AVV44423.1]
  C6376_39550 [AVV46556.1]
  C6376_34360 [AVV47885.1]
CBM13+CEnc
  C6376_23605 [AVV47654.1]
CBM13+GH43
  C6376_26295 [AVV44424.1]
CBM13+GH62
  C6376_23595 [AVV43985.1]
CBM13+GH74
  C6376_43635 [AVV47194.1]
CBM16+GH136+CBM16
  C6376_31140 [AVV45175.1]
CBM16+GH18
  C6376_33910 [AVV45615.1]
CBM32
  C6376_23450 [AVV47648.1]
CBM32+GH29+CBM13
  C6376_31315 [AVV45199.1]
CBM35
  C6376_11615 [AVV41979.1]
CBM35+PL9
  C6376_10290 [AVV41774.1]
CBM42
  C6376_19605 [AVV43308.1]
CBM48+GH13
  C6376_02070 (GlgX) [AVV40400.1]
  C6376_29780 (TreZ) [AVV44970.1]
  C6376_29810 (GlgX) [AVV44975.1]
  C6376_02145 [AVV47226.1]
  C6376_42090 [AVV46943.1]
  C6376_42120 (GlgX) [AVV46948.1]
CBM50
  C6376_34910 [AVV45791.1]
CBM61+GH53
  C6376_38515 [AVV46373.1]
CBM63
  C6376_12230 [AVV42083.1]
CBM67+GH78
  C6376_42755 [AVV47054.1]
CBM67+GH78+CBM32
  C6376_27060 [AVV47733.1]
CBMnc
  C6376_22810 [AVV43859.1]
  C6376_25540 [AVV44303.1]
  C6376_25500 [AVV44297.1]